Thiamine diphosphate biosynthesis in Parabacteroides goldsteinii dnLKV18

Class: Cofactor biosynthesis. Proteins placed by automatic annotation (unreviewed entries).

Sub-pathway: thiamine phosphate from 4-amino-2-methyl-5-diphosphomethylpyrimidine and 4-methyl-5-(2-phosphoethyl)-thiazole
Step 1 of 1: thiamine phosphate synthase (EC 2.5.1.3). Genes: thiE (C803_00948, S0GN68)
  2-(2-carboxy-4-methylthiazol-5-yl)ethyl phosphate + 4-amino-2-methyl-5-(diphosphooxymethyl)pyrimidine + 2 H(+) = thiamine phosphate + CO2 + diphosphate [RHEA:47848]
  4-methyl-5-(2-phosphooxyethyl)-thiazole + 4-amino-2-methyl-5-(diphosphooxymethyl)pyrimidine + H(+) = thiamine phosphate + diphosphate [RHEA:22328]
  2-[(2R,5Z)-2-carboxy-4-methylthiazol-5(2H)-ylidene]ethyl phosphate + 4-amino-2-methyl-5-(diphosphooxymethyl)pyrimidine + 2 H(+) = thiamine phosphate + CO2 + diphosphate [RHEA:47844]

Sub-pathway: thiamine diphosphate from thiamine phosphate
Step 1 of 1: thiamine-phosphate kinase (EC 2.7.4.16). Genes: thiL (C803_05310, S0GHU8)
  thiamine phosphate + ATP = thiamine diphosphate + ADP [RHEA:15913]

Not placed at a step:
Member: phosphomethylpyrimidine synthase (EC 4.1.99.17). Genes: thiC (C803_00947, S0GUY0)
  5-amino-1-(5-phospho-beta-D-ribosyl)imidazole + S-adenosyl-L-methionine = 4-amino-2-methyl-5-(phosphooxymethyl)pyrimidine + CO + 5'-deoxyadenosine + formate + L-methionine + 3 H(+) [RHEA:24840]
Member: sulfide-dependent adenosine diphosphate thiazole synthase (EC 2.4.2.59). Genes: thi4 (C803_01480, S0GU24)
  hydrogen sulfide + glycine + NAD(+) = ADP-5-ethyl-4-methylthiazole-2-carboxylate + nicotinamide + 3 H2O + H(+) [RHEA:55704]
